Peptidoglycan recycling in Pisciglobus halotolerans

Class: Cell wall biogenesis. Proteins placed by automatic annotation (unreviewed entries).

Member: anhydro-N-acetylmuramic acid kinase (EC 2.7.1.170). Genes: anmK (SAMN04489868_10294, A0A1I3AY20)
  1,6-anhydro-N-acetyl-beta-muramate + ATP + H2O = N-acetyl-D-muramate 6-phosphate + ADP + H(+) [RHEA:24952]
